One subsystem of Gut microbiome atlas model msp_0526, a genome-scale metabolic model of unclassified Clostridiales 4 (metagenomic species pangenome msp_0526): 4 reactions.
The model file names no subsystems; reactions are grouped by the subsystem or pathway that their identifiers have in BiGG, VMH, KEGG or MetaCyc, so a group may be only a fragment of its pathway.

reaction | equation | compartment | EC | gene rule | PMID
pyrimidine phosphatase | H2O + 5-Amino-6--5-phosphoribitylaminouracil => Phosphate + H+ + 4--1-D-Ribitylamino-5-aminouracil | cytosol | 3.1.3.- | - | -
ATP:FMN adenylyltransferase | ATP + FMN => PPi + FAD | cytosol | 2.7.7.2 | - | -
Riboflavin-5-phosphate phosphohydrolase (acid optimum) | H2O + FMN => Phosphate + H+ + Riboflavin | cytosol | 3.1.3.2 | - | -
ATP:riboflavin 5'-phosphotransferase | ATP + Riboflavin => ADP + FMN | cytosol | 2.7.1.26 | - | -

Subsystem: Riboflavin metabolism